# Protein modification > phosphorylation > TKL protein kinase superfamily > LRR-X protein kinase families > protein kinase (LRR-Xa)

Organism: Magnolia biondii
Source: MapMan bin assignment (PLAZA 5.0)

Genes assigned to this bin (5):
- MBI07_g35266_MAGBIO
- MBI07_g32594_MAGBIO
- MBI07_g32598_MAGBIO
- MBI19_g03547_MAGBIO
- MBI07_g32600_MAGBIO

Identifier: 18.4.1.10.1
Parent bin: Protein modification > phosphorylation > TKL protein kinase superfamily > LRR-X protein kinase families
